Gluconeogenesis in Paralcaligenes ureilyticus

Class: Carbohydrate biosynthesis. Proteins placed by automatic annotation (unreviewed entries).

Member: phosphoenolpyruvate carboxykinase (GTP) (EC 4.1.1.32). Genes: pckG (EDC26_1069, A0A4R3M7J6)
  oxaloacetate + GTP = phosphoenolpyruvate + GDP + CO2 [RHEA:10388]
Member: pyruvate, water dikinase (EC 2.7.9.2). Genes: EDC26_10222 (A0A4R3MA28)
  pyruvate + ATP + H2O = phosphoenolpyruvate + AMP + phosphate + 2 H(+) [RHEA:11364]
Member: glucose-6-phosphate isomerase (EC 5.3.1.9). Genes: pgi (EDC26_10257, A0A4R3M951), pgi (EDC26_104209, A0A4R3M9W4)
  alpha-D-glucose 6-phosphate = beta-D-fructose 6-phosphate [RHEA:11816]
Member: triose-phosphate isomerase (EC 5.3.1.1). Genes: tpiA (EDC26_114101, A0A4R3LTB5)
  D-glyceraldehyde 3-phosphate = dihydroxyacetone phosphate [RHEA:18585]
Member: pyruvate carboxylase (EC 6.4.1.1). Genes: EDC26_103222 (A0A4R3MAB0)
  hydrogencarbonate + pyruvate + ATP = oxaloacetate + ADP + phosphate + H(+) [RHEA:20844]
